Glycolysis in Nocardioides oleivorans

Class: Carbohydrate degradation. Proteins placed by automatic annotation (unreviewed entries).

Sub-pathway: D-glyceraldehyde 3-phosphate and glycerone phosphate from D-glucose
Step 2 of 4: glucose-6-phosphate isomerase (EC 5.3.1.9). Genes: pgi (EUA93_20430, A0A4V1RJZ6)
  alpha-D-glucose 6-phosphate = beta-D-fructose 6-phosphate [RHEA:11816]
Step 4 of 4: fructose-bisphosphate aldolase (EC 4.1.2.13). Genes: fbaA (EUA93_09155, A0A4Q2S034)
  beta-D-fructose 1,6-bisphosphate = D-glyceraldehyde 3-phosphate + dihydroxyacetone phosphate [RHEA:14729]

Sub-pathway: D-glyceraldehyde 3-phosphate from glycerone phosphate
Step 1 of 1: triose-phosphate isomerase (EC 5.3.1.1). Genes: tpiA (EUA93_20460, A0A4Q2RRS7)
  D-glyceraldehyde 3-phosphate = dihydroxyacetone phosphate [RHEA:18585]

Sub-pathway: pyruvate from D-glyceraldehyde 3-phosphate
Step 2 of 5: phosphoglycerate kinase (EC 2.7.2.3). Genes: pgk (EUA93_20465, A0A4Q2RPG8)
  (2R)-3-phosphoglycerate + ATP = (2R)-3-phospho-glyceroyl phosphate + ADP [RHEA:14801]
Step 3 of 5: phosphoglycerate mutase (2,3-diphosphoglycerate-dependent) (EC 5.4.2.11); phosphoglycerate mutase (2,3-diphosphoglycerate-independent) (EC 5.4.2.12). Genes: gpmA (EUA93_03190, A0A4Q2S0E7)
  (2R)-2-phosphoglycerate = (2R)-3-phosphoglycerate [RHEA:15901]
Step 4 of 5: phosphopyruvate hydratase (EC 4.2.1.11). Genes: eno (EUA93_11535, A0A4Q2S440)
  (2R)-2-phosphoglycerate = phosphoenolpyruvate + H2O [RHEA:10164]
Step 5 of 5: pyruvate kinase (EC 2.7.1.40). Genes: pyk (EUA93_17605, A0A4Q2RSJ9)
  pyruvate + ATP = phosphoenolpyruvate + ADP + H(+) [RHEA:18157]

Not placed at a step:
Other members. Genes: EUA93_15050 (A0A4V1RLI9)
